# RNA biosynthesis > transcriptional activation > C2C2 superfamily > BBX/CONSTANS transcription factor

Organism: Arabidopsis thaliana
Source: MapMan bin assignment (Mercator4 X4, Ensembl Plants 39)

Genes assigned to this bin (21):
- BBX27 (B-box zinc finger family protein)
- COL9 (CONSTANS-like 9)
- COL5 (CONSTANS-like 5)
- COL1 (CONSTANS-like 1)
- BBX10 (B-box type zinc finger protein with CCT domain-containing protein)
- COL2 (CONSTANS-like 2)
- AT1G07050 (CCT motif family protein)
- CIL (CCT motif family protein)
- AT2G47890 (B-box type zinc finger protein with CCT domain-containing protein)
- BBX16 (B-box type zinc finger protein with CCT domain-containing protein)
- COL4 (zinc finger CONSTANS-like protein)
- BBX17 (B-box type zinc finger protein with CCT domain-containing protein)
- BBX15 (B-box type zinc finger protein with CCT domain-containing protein)
- BBX8 (B-box type zinc finger protein with CCT domain-containing protein)
- BBX14 (B-box type zinc finger protein with CCT domain-containing protein)
- BBX9 (B-box type zinc finger protein with CCT domain-containing protein)
- COL3 (CONSTANS-like 3)
- BBX13 (B-box type zinc finger protein with CCT domain-containing protein)
- CO (B-box type zinc finger protein with CCT domain-containing protein)
- BBX12 (B-box type zinc finger protein with CCT domain-containing protein)
- CIA2 (chloroplast import apparatus 2)

Identifier: 15.7.1.2
Parent bin: RNA biosynthesis > transcriptional activation > C2C2 superfamily
